Organism: Caenorhabditis elegans. Proteins placed by automatic annotation (unreviewed entries).

Member: trimethyllysine dioxygenase (EC 1.14.11.8). Genes: gbh-2 (CELE_M05D6.7, Q21526)
  N(6),N(6),N(6)-trimethyl-L-lysine + 2-oxoglutarate + O2 = (3S)-3-hydroxy-N(6),N(6),N(6)-trimethyl-L-lysine + succinate + CO2 [RHEA:14181]

Pathway: carnitine biosynthesis (amine and polyamine biosynthesis) in Caenorhabditis elegans.
